MapMan bin: Protein modification > phosphorylation > bifunctional cGMP-dependent protein kinase and phosphatase (PKG)
Species: Olea europaea
Database: MapMan bin assignment (PLAZA 5.0)
Identifier: 18.4.23
Parent bin: Protein modification > phosphorylation

Genes assigned to this bin (2):
- Oeu037985.1
- Oeu017817.1
